Lipoprotein biosynthesis (signal peptide cleavage) in Motiliproteus coralliicola

Class: Protein modification. Proteins placed by automatic annotation (unreviewed entries).

Other members. Genes: lspA (DV711_17765, A0A369WB16)
